Organism: Lactuca sativa
Source: MapMan bin assignment (PLAZA 5.0)

Genes assigned to this bin (1):
- Lsat_1_v5_gn_2_121140

MapMan bin: Secondary metabolism > terpenoids > methylerythritol phosphate (MEP) pathway > 1-deoxy-d-xylulose 5-phosphate import > D-xylulose kinase
Identifier: 9.1.2.1.1
Parent bin: Secondary metabolism > terpenoids > methylerythritol phosphate (MEP) pathway > 1-deoxy-d-xylulose 5-phosphate import
